Organism: Marchantia polymorpha
Source: MapMan bin assignment (PLAZA 5.0)

Transporter (18):
Mapoly0020s0037, Mapoly0020s0043, Mapoly0020s0038, Mapoly0068s0077, Mapoly0020s0050, Mapoly0217s0002, Mapoly0020s0041, Mapoly0020s0044, Mapoly0217s0004, Mapoly0020s0046, Mapoly0020s0040, Mapoly0131s0030, Mapoly1022s0001, Mapoly0127s0009, Mapoly1563s0001, Mapoly0054s0098, Mapoly0020s0045, Mapoly0404s0001

Regulatory factor (10):
Mapoly0020s0039, Mapoly0020s0042, Mapoly0020s0036, Mapoly0172s0019, Mapoly1609s0001, Mapoly0020s0049, Mapoly1022s0002, Mapoly0112s0029, Mapoly0020s0047, Mapoly0054s0096

MapMan bin: Nutrient uptake > nitrogen assimilation > nitrate uptake system
Identifier: 25.1.2
Parent bin: Nutrient uptake > nitrogen assimilation
Child terms with annotated genes: Nutrient uptake > nitrogen assimilation > nitrate uptake system > nitrate transporter (NRT2) (18); Nutrient uptake > nitrogen assimilation > nitrate uptake system > regulatory factor (NRT3) (10)
